Pathway: Sulfur relay system - Phaeobacter piscinae
KEGG pathway ppic04122
Organism: Phaeobacter piscinae (Prokaryotes > Bacteria > Alphaproteobacteria > Phaeobacter)
The steps and any description are KEGG's general ones. This genome's genes are matched to them by orthology.
Class: Genetic Information Processing > Folding, sorting and degradation

Ubiquitin and ubiquitin-like proteins (Ubls) are signalling messengers that control many cellular functions, such as cell proliferation, apoptosis, and DNA repair. It is suggested that Ub-protein modification evolved from prokaryotic sulfurtransfer systems. Molybdenum cofactor (Moco) and thiamin are sulfur-containing cofactors whose biosynthesis includes a key sulfur transfer step that uses unique sulfur carrier proteins, MoaD and ThiS. Ubiquitin, MoaD, and ThiS are all structurally related proteins whose C-termini are activated through adenylation by homologous E1-like enzymes. s2T biosynthesis may share similar chemistry with Moco and thiamin synthesis. In Saccharomyces cerevisiae, Urm1 and Uba4 function as part of a ubl protein conjugation system, though they have sequence homology to bacterial sulfur-transfer enzymes and the ability to function in sulfur transfer.

## Interactions and regulation (reference wiring, genes placed by orthology)
* PhaeoP14_01440 [iscS] activates PhaeoP14_02714 [TST].
* PhaeoP14_01440 [iscS] activates PhaeoP14_01268 [tusA].
* PhaeoP14_00208 [moaD]/PhaeoP14_01525 [moaD] activates moaE.

## Genes
* PhaeoP14_01440: putative cysteine desulfurase [K04487; EC 2.8.1.7]
* PhaeoP14_02714: 3-mercaptopyruvate sulfurtransferase [K01011; EC 2.8.1.1, 2.8.1.2]
* PhaeoP14_01268: putative redox protein, regulator of disulfide bond formation [K04085; EC 2.8.1.-]
* mnmA (PhaeoP14_01337): tRNA-specific 2-thiouridylase MnmA [K00566; EC 2.8.1.13]
* moaE (PhaeoP14_00209): molybdopterin-converting factor subunit 2 [K03635; EC 2.8.1.12]
* moaA (PhaeoP14_00938): molybdenum cofactor biosynthesis protein A [K03639; EC 4.1.99.22]
* PhaeoP14_00208: putative molybdopterin-converting factor subunit 1 [K03636]
* PhaeoP14_01525: ThiS family protein [K03636]
* moaC (PhaeoP14_01592): molybdenum cofactor biosynthesis protein C [K03637; EC 4.6.1.17]
* moaB (PhaeoP14_00225): molybdenum cofactor biosynthesis protein B [K03638; EC 2.7.7.75]
* thiS (PhaeoP14_00828): thiamine biosynthesis protein ThiS [K03154]
